Glycogen biosynthesis in Rhodobacter ferrooxidans

Class: Glycan biosynthesis. Proteins placed by automatic annotation (unreviewed entries).

Member: glucose-1-phosphate adenylyltransferase (EC 2.7.7.27). Genes: glgC (Rsw2DRAFT_1565, C8S0I7)
  alpha-D-glucose 1-phosphate + ATP + H(+) = ADP-alpha-D-glucose + diphosphate [RHEA:12120]
Member: starch synthase (EC 2.4.1.21). Genes: glgA (Rsw2DRAFT_1566, C8S0I8)
  [(1->4)-alpha-D-glucosyl](n) + ADP-alpha-D-glucose = [(1->4)-alpha-D-glucosyl](n+1) + ADP + H(+) [RHEA:18189]
Other members. Genes: glgB (Rsw2DRAFT_1564, C8S0I6)
